Organism: Chenopodium quinoa
Source: MapMan bin assignment (PLAZA 5.0)

Hydroxy-tetrahydrodihydrodipicolinate synthase (2):
LOC110693891 LOC110729568

Hydroxy-tetrahydrodihydrodipicolinate reductase (4):
AUR62016240, LOC110727489, LOC110706314, AUR62032340

LL-diaminopimelate aminotransferase (1):
AUR62033638

Diaminopimelate epimerase (4):
LOC110712648 AUR62014235 AUR62026834 LOC110716401

Diaminopimelate decarboxylase (2):
LOC110705119, LOC110698437

MapMan bin: Amino acid metabolism > biosynthesis > aspartate family > aspartate-derived amino acids > lysine
Identifier: 4.1.2.2.3
Parent bin: Amino acid metabolism > biosynthesis > aspartate family > aspartate-derived amino acids
Child terms with annotated genes: Amino acid metabolism > biosynthesis > aspartate family > aspartate-derived amino acids > lysine > hydroxy-tetrahydrodihydrodipicolinate synthase (2); Amino acid metabolism > biosynthesis > aspartate family > aspartate-derived amino acids > lysine > hydroxy-tetrahydrodihydrodipicolinate reductase (4); Amino acid metabolism > biosynthesis > aspartate family > aspartate-derived amino acids > lysine > LL-diaminopimelate aminotransferase (1); Amino acid metabolism > biosynthesis > aspartate family > aspartate-derived amino acids > lysine > diaminopimelate epimerase (4); Amino acid metabolism > biosynthesis > aspartate family > aspartate-derived amino acids > lysine > diaminopimelate decarboxylase (2)
